Organism: Triticum dicoccoides
Source: MapMan bin assignment (PLAZA 5.0)

Genes assigned to this bin (47):
- TRIDC5BG063350
- TRIDC5BG001960
- TRIDC2BG051300
- LOC119334045 (leucine-rich repeat receptor-like kinase protein FLORAL ORGAN NUMBER1)
- LOC119287666 (MDIS1-interacting receptor like kinase 1-like)
- TRIDC2BG038170
- TRIDC4BG014280
- TRIDC5AG059160
- LOC119354781 (leucine-rich repeat receptor-like serine/threonine-protein kinase BAM1)
- TRIDC2AG052150
- TRIDC7AG025710
- LOC119340220 (LRR receptor-like serine/threonine-protein kinase)
- LOC119308843 (receptor-like protein kinase HSL1)
- LOC119279346 (LRR receptor-like serine/threonine-protein kinase)
- LOC119331239 (LRR receptor-like serine/threonine-protein kinase)
- TRIDC2AG001450
- LOC119267087 (LRR receptor-like serine/threonine-protein kinase)
- TRIDC1BG074470
- LOC119338455 (receptor-like protein kinase)
- LOC119362528 (receptor-like protein kinase HSL1)
- LOC119325857 (MDIS1-interacting receptor like kinase 1-like)
- TRIDC5BG042170
- LOC119329658 (receptor-like protein kinase)
- TRIDC2BG001300
- TRIDC2BG034330
- TRIDC2AG033170
- TRIDC7AG051420
- TRIDC4AG009410
- LOC119291750 (MDIS1-interacting receptor like kinase 1-like)
- TRIDC2BG055480
- TRIDC2AG048640
- TRIDC1BG019950
- LOC119363846 (leucine-rich repeat receptor-like serine/threonine-protein kinase BAM1)
- TRIDC5AG039680
- LOC119365807 (LRR receptor-like serine/threonine-protein kinase)
- LOC119291104 (leucine-rich repeat receptor-like serine/threonine-protein kinase BAM1)
- LOC119341986 (probable LRR receptor-like serine/threonine-protein kinase At1g34110)
- TRIDC1AG065190
- TRIDC4AG035800
- LOC119301303 (receptor-like protein kinase HSL1)
- LOC119337287 (leucine-rich repeat receptor-like kinase protein FLORAL ORGAN NUMBER1)
- LOC119307047 (receptor-like protein kinase 7)
- TRIDC3BG025780
- LOC119340929 (receptor-like protein kinase)
- TRIDC2AG030670
- LOC119319422 (MDIS1-interacting receptor like kinase 1-like)
- TRIDC5AG002150

MapMan bin: Protein modification > phosphorylation > TKL protein kinase superfamily > protein kinase (LRR-XI)
Identifier: 18.4.1.11
Parent bin: Protein modification > phosphorylation > TKL protein kinase superfamily
